Tryptophan metabolism in Pseudomonas psychrophila RGCB 166
Subsystem of AGORA2 Pseudomonas psychrophila RGCB 166, a genome-scale metabolic model of Pseudomonas psychrophila RGCB 166, version 2.01. It holds 9 reactions and 16 genes.
Reactions are grouped by the subsystem they have in other AGORA2 strains.

- 2 Acetyl-CoA ⇌ Acetoacetyl-CoA + CoA in the cytoplasm. Acetyl Coenzyme A C-Acetyltransferase (EC 2.3.1.9), encoded by TU76_RS08870 or TU76_RS13390 or TU76_RS22530 or TU76_RS15235 or TU76_RS17075 or TU76_RS15330 or TU76_RS15255 or TU76_RS01020 or TU76_RS22530 or TU76_RS13390 or TU76_RS17075 or TU76_RS15235 or TU76_RS15330 or TU76_RS13725 or TU76_RS01020 or TU76_RS15255.
- chorismate + L-glutamine → anthranilate + L-glutamate + H+ + Pyruvate in the cytoplasm. anthranilate synthase (EC 4.1.3.27), encoded by TU76_RS19255 and TU76_RS19265.
- anthranilate + 5-Phospho-alpha-D-ribose 1-diphosphate → Diphosphate + N-(5-Phospho-D-ribosyl)anthranilate in the cytoplasm. anthranilate phosphoribosyltransferase (EC 2.4.2.18), encoded by TU76_RS19270.
- N-(5-Phospho-D-ribosyl)anthranilate ⇌ 1-(2-Carboxyphenylamino)-1-deoxy-D-ribulose 5-phosphate in the cytoplasm. phosphoribosylanthranilate isomerase (EC 5.3.1.24), encoded by TU76_RS15380.
- 1-(2-Carboxyphenylamino)-1-deoxy-D-ribulose 5-phosphate + H+ → C-(3-Indolyl)-glycerol 3-phosphate + CO2 + H2O in the cytoplasm. indole-3-glycerol-phosphate synthase (EC 4.1.1.48), encoded by TU76_RS19275.
- C-(3-Indolyl)-glycerol 3-phosphate + L-serine → Glyceraldehyde 3-phosphate + H2O + L-tryptophan in the cytoplasm. tryptophan synthase (indoleglycerol phosphate) (EC 4.2.1.20), encoded by TU76_RS23110 and TU76_RS23115.
- C-(3-Indolyl)-glycerol 3-phosphate ⇌ Glyceraldehyde 3-phosphate + Indole in the cytoplasm. (1S,2R)-1-C-(indol-3-yl)glycerol 3-phosphate (EC 4.2.1.20), encoded by TU76_RS23115 and TU76_RS23110.
- Indole + L-serine → H2O + L-tryptophan in the cytoplasm. tryptophan synthase (indole) (EC 4.2.1.122, 4.2.1.20), encoded by TU76_RS23115 and TU76_RS23110.
- chorismate + Ammonium → anthranilate + H2O + H+ + Pyruvate in the cytoplasm. anthranilate synthase 2 (EC 4.1.3.27), encoded by TU76_RS19255 and TU76_RS19265.

Genes: TU76_RS08870, TU76_RS13390, TU76_RS22530, TU76_RS15235, TU76_RS17075, TU76_RS15330, TU76_RS15255, TU76_RS01020, TU76_RS13725, TU76_RS19270, TU76_RS19255, TU76_RS19265, TU76_RS19275, TU76_RS15380, TU76_RS23110, TU76_RS23115